Organism: Schrenkiella parvula
Source: MapMan bin assignment (PLAZA 5.0)

Genes assigned to this bin (1):
- Sp7g32200

MapMan bin: RNA processing > RNA modification > N6-threonylcarbamoylation > KEOPS/EKC threonylcarbamoyl-AMP synthase complex > component CGI121
Identifier: 16.5.2.2.3
Parent bin: RNA processing > RNA modification > N6-threonylcarbamoylation > KEOPS/EKC threonylcarbamoyl-AMP synthase complex
